Organism: Sequoiadendron giganteum
Source: MapMan bin assignment (PLAZA 5.0)

Genes assigned to this bin (1):
- SEGI_24182

MapMan bin: DNA damage response > DNA damage sensing and signalling > DNA damage checkpoint activation > 9-1-1 complex recruiting factor (RAD17)
Identifier: 14.1.3.3
Parent bin: DNA damage response > DNA damage sensing and signalling > DNA damage checkpoint activation
